A KEGG organism pathway
Organism: Staphylococcus agnetis (Prokaryotes > Bacteria > Bacilli > Staphylococcus)
Projected from a reference pathway through KEGG orthologs, so not all of it need apply to this organism.

Interactions and regulation (reference wiring, genes placed by orthology):
  Key: -> activation, -| inhibition, => induced expression, =| repressed expression, --- binding, -+- dissociation, ..> indirect effect, -/- lost interaction, ... state change.
  EP23_05995 [agrC] -> EP23_06000 [agrA] (phosphorylation)
  EP23_06000 [agrA] => EP23_06000 [agrA]; EP23_05995 [agrC]; EP23_05990 [agrB]; EP23_01875 [psmB]
  EP23_06470 [luxS] is linked to R-THMF (relation type not given)
  EP23_05990 [agrB] is linked to EP23_05995 [agrC] via GBAP

Genes:
  sph (EP23_08555): sphingomyelin phosphodiesterase [K01114; EC 3.1.4.3]
  lacD (EP23_06715): tagatose-bisphosphate aldolase [K01635; EC 4.1.2.40]
  EP23_07920: anthranilate synthase component I [K01657; EC 4.1.3.27]
  EP23_07915: aminodeoxychorismate/anthranilate synthase component II [K01658; EC 4.1.3.27]
  EP23_08985: acyl--CoA ligase [K01897; EC 6.2.1.3]
  EP23_11375: AMP-binding protein [K01897; EC 6.2.1.3]
  EP23_08280: ABC transporter ATP-binding protein [K02031]
  EP23_00800: competence protein ComK [K02250]
  secA (EP23_00005): preprotein translocase subunit SecA [K03070; EC 7.4.2.8]
  secA2 (EP23_09020): accessory Sec system translocase SecA2 [K03070; EC 7.4.2.8]
  secE (EP23_11195): preprotein translocase subunit SecE [K03073]
  secG (EP23_00185): preprotein translocase subunit SecG [K03075]
  secY (EP23_06845): preprotein translocase subunit SecY [K03076]
  secY2 (EP23_09040): preprotein translocase subunit SecY [K03076]
  ffh (EP23_02190): signal recognition particle protein [K03106; EC 3.6.5.4]
  ftsY (EP23_02180): fused signal recognition particle receptor [K03110]
  yajC (EP23_04030): preprotein translocase subunit YajC [K03210]
  yidC (EP23_06240): YidC/Oxa1 family membrane protein insertase [K03217]
  hfq (EP23_02570): host factor-I protein [K03666]
  EP23_06470: S-ribosylhomocysteine lyase [K07173; EC 4.4.1.21]
  EP23_09775: two-component system, OmpR family, KDP operon response regulator KdpE [K07667]
  EP23_05995: GHKL domain-containing protein [K07706; EC 2.7.13.3]
  EP23_06000: two-component system, LytTR family, response regulator AgrA [K07707]
  EP23_05990: accessory gene regulator B [K07813]
  EP23_11560: bacterial/archaeal transporter family-2 protein [K09936]
  EP23_00620: oligopeptide transport system ATP-binding protein [K10823]
  ribD (EP23_04615): bifunctional diaminohydroxyphosphoribosylaminopyrimidine deaminase/5-amino-6-(5-phosphoribosylamino)uracil reductase RibD [K11752; EC 3.5.4.26, 1.1.1.193]
  secDF (EP23_04025): SecD/SecF fusion protein [K12257]
  EP23_00625: oligopeptide transport system substrate-binding protein [K15580]
  EP23_00605: oligopeptide transport system permease protein [K15581]
  EP23_00610: oligopeptide transport system permease protein [K15582]
  EP23_00615: oligopeptide transport system ATP-binding protein [K15583]
  EP23_01875: phenol-soluble modulin beta [K20337]
  EP23_04575: MarR family transcriptional regulator, global regulator for virulence [K20338]

The pathway described above: Quorum sensing - Staphylococcus agnetis
KEGG pathway sagq02024
Class: Cellular Processes > Cellular community - prokaryotes
